# Purine metabolism - Candidatus Koribacter versatilis
KEGG pathway aba00230
Organism: Candidatus Koribacter versatilis (Prokaryotes > Bacteria > Acidobacteriota > Korobacter)
Genes are placed on KEGG's reference pathway by orthology. The organism may not use every step.
Class: Metabolism > Nucleotide metabolism

## Guanine ribonucleotide biosynthesis, IMP => GDP,GTP (module M00050, complete in this genome)
1) IMP => Xanthosine 5'-phosphate. IMP + NAD+ + H2O <=> Xanthosine 5'-phosphate + NADH + H+ (R01130, EC 1.1.1.205). Catalysed by IMP dehydrogenase: Acid345_1260.
2) Xanthosine 5'-phosphate => GMP. ATP + Xanthosine 5'-phosphate + Ammonia <=> AMP + Diphosphate + GMP (R01230, EC 6.3.5.2). Catalysed by GMP synthase (glutamine-hydrolysing): Acid345_1793. Alternatively: ATP + Xanthosine 5'-phosphate + L-Glutamine + H2O <=> AMP + Diphosphate + GMP + L-Glutamate (R01231, EC 6.3.5.2). Catalysed by GMP synthase (glutamine-hydrolysing): Acid345_1793.
3) GMP <=> GDP. ATP + GMP <=> ADP + GDP (R00332, EC 2.7.4.8). Catalysed by guanylate kinase: Acid345_3778.
4) GDP <=> GTP. ATP + GDP <=> ADP + GTP (R00330, EC 2.7.4.6). Catalysed by nucleoside-diphosphate kinase: Acid345_3873.

## Adenine ribonucleotide biosynthesis, IMP => ADP,ATP (module M00049, complete in this genome)
1) IMP => N6-(1,2-Dicarboxyethyl)-AMP. GTP + IMP + L-Aspartate <=> GDP + Orthophosphate + N6-(1,2-Dicarboxyethyl)-AMP (R01135, EC 6.3.4.4). Catalysed by adenylosuccinate synthase: Acid345_3868.
2) N6-(1,2-Dicarboxyethyl)-AMP => AMP. N6-(1,2-Dicarboxyethyl)-AMP <=> Fumarate + AMP (R01083, EC 4.3.2.2). Catalysed by adenylosuccinate lyase: Acid345_2952.
3) AMP <=> ADP. ATP + AMP <=> 2 ADP (R00127, EC 2.7.4.3). Catalysed by adenylate kinase: Acid345_3213, Acid345_1247.
4) ADP <=> ATP. ATP + NDP <=> ADP + Nucleoside triphosphate (R00331, EC 2.7.4.6). Catalysed by nucleoside-diphosphate kinase: Acid345_3873.

## De novo purine biosynthesis, PRPP + glutamine => IMP (module M00048, partly present)
1) 5-Phospho-alpha-D-ribose 1-diphosphate + L-Glutamine => 5-Phosphoribosylamine. 5-Phosphoribosylamine + Diphosphate + L-Glutamate <=> L-Glutamine + 5-Phospho-alpha-D-ribose 1-diphosphate + H2O (R01072, EC 2.4.2.14). Catalysed by amidophosphoribosyltransferase: Acid345_4621.
2) 5-Phosphoribosylamine => 5'-Phosphoribosylglycinamide. ATP + 5-Phosphoribosylamine + Glycine <=> ADP + Orthophosphate + 5'-Phosphoribosylglycinamide (R04144, EC 6.3.4.13). Catalysed by phosphoribosylamine---glycine ligase: Acid345_0231.
3) 5'-Phosphoribosylglycinamide => 5'-Phosphoribosyl-N-formylglycinamide. 10-Formyltetrahydrofolate + 5'-Phosphoribosylglycinamide <=> Tetrahydrofolate + 5'-Phosphoribosyl-N-formylglycinamide (R04325, EC 2.1.2.2). Catalysed by phosphoribosylglycinamide formyltransferase 1: Acid345_3012.
4) 5'-Phosphoribosyl-N-formylglycinamide => 2-(Formamido)-N1-(5'-phosphoribosyl)acetamidine. ATP + 5'-Phosphoribosyl-N-formylglycinamide + L-Glutamine + H2O <=> ADP + Orthophosphate + 2-(Formamido)-N1-(5'-phosphoribosyl)acetamidine + L-Glutamate (R04463, EC 6.3.5.3). Catalysed by phosphoribosylformylglycinamidine synthase subunit PurS: Acid345_0998; phosphoribosylformylglycinamidine synthase subunit PurQ / glutaminase: Acid345_2235; phosphoribosylformylglycinamidine synthase subunit PurL: Acid345_4622.
5) 2-(Formamido)-N1-(5'-phosphoribosyl)acetamidine => Aminoimidazole ribotide. ATP + 2-(Formamido)-N1-(5'-phosphoribosyl)acetamidine <=> ADP + Orthophosphate + Aminoimidazole ribotide (R04208, EC 6.3.3.1). Catalysed by phosphoribosylformylglycinamidine cyclo-ligase: Acid345_3011.
6) Aminoimidazole ribotide => 5-Carboxyamino-1-(5-phospho-D-ribosyl)imidazole. Reaction R07404. No gene is listed for this step.
7) 5-Carboxyamino-1-(5-phospho-D-ribosyl)imidazole <=> 1-(5-Phospho-D-ribosyl)-5-amino-4-imidazolecarboxylate (R07405, EC 5.4.99.18). Catalysed by 5-(carboxyamino)imidazole ribonucleotide mutase: Acid345_4553.
8) 1-(5-Phospho-D-ribosyl)-5-amino-4-imidazolecarboxylate <=> 1-(5'-Phosphoribosyl)-5-amino-4-(N-succinocarboxamide)-imidazole. ATP + 1-(5-Phospho-D-ribosyl)-5-amino-4-imidazolecarboxylate + L-Aspartate <=> ADP + Orthophosphate + 1-(5'-Phosphoribosyl)-5-amino-4-(N-succinocarboxamide)-imidazole (R04591, EC 6.3.2.6). Catalysed by phosphoribosylaminoimidazole-succinocarboxamide synthase: Acid345_2258.
9) 1-(5'-Phosphoribosyl)-5-amino-4-(N-succinocarboxamide)-imidazole <=> 1-(5'-Phosphoribosyl)-5-amino-4-imidazolecarboxamide. 1-(5'-Phosphoribosyl)-5-amino-4-(N-succinocarboxamide)-imidazole <=> Fumarate + 1-(5'-Phosphoribosyl)-5-amino-4-imidazolecarboxamide (R04559, EC 4.3.2.2). Catalysed by adenylosuccinate lyase: Acid345_2952.
10) 1-(5'-Phosphoribosyl)-5-amino-4-imidazolecarboxamide => 1-(5'-Phosphoribosyl)-5-formamido-4-imidazolecarboxamide. 10-Formyltetrahydrofolate + 1-(5'-Phosphoribosyl)-5-amino-4-imidazolecarboxamide <=> Tetrahydrofolate + 1-(5'-Phosphoribosyl)-5-formamido-4-imidazolecarboxamide (R04560, EC 2.1.2.3). Catalysed by phosphoribosylaminoimidazolecarboxamide formyltransferase / IMP cyclohydrolase: Acid345_4470.
11) 1-(5'-Phosphoribosyl)-5-formamido-4-imidazolecarboxamide <=> IMP. IMP + H2O <=> 1-(5'-Phosphoribosyl)-5-formamido-4-imidazolecarboxamide (R01127, EC 3.5.4.10). Catalysed by phosphoribosylaminoimidazolecarboxamide formyltransferase / IMP cyclohydrolase: Acid345_4470.

## Deoxyribonucleotide biosynthesis, ADP/GDP/CDP/UDP => dATP/dGTP/dCTP/dUTP (module M00053, partly present)
1) ADP => dADP. dADP + Thioredoxin disulfide + H2O <=> Thioredoxin + ADP (R02017, EC 1.17.4.1). Catalysed by ribonucleoside-diphosphate reductase alpha chain: Acid345_1124.
2) dADP <=> dATP. ATP + dADP <=> ADP + dATP (R01137, EC 2.7.4.6). Catalysed by nucleoside-diphosphate kinase: Acid345_3873.
3) New starting compound: GDP => dGDP. dGDP + Thioredoxin disulfide + H2O <=> GDP + Thioredoxin (R02019, EC 1.17.4.1). Catalysed by ribonucleoside-diphosphate reductase alpha chain: Acid345_1124.
4) dGDP <=> dGTP. ATP + dGDP <=> ADP + dGTP (R01857, EC 2.7.4.6). Catalysed by nucleoside-diphosphate kinase: Acid345_3873.
5) New starting compound: CDP => dCDP. dCDP + Thioredoxin disulfide + H2O <=> Thioredoxin + CDP (R02024, EC 1.17.4.1). Catalysed by ribonucleoside-diphosphate reductase alpha chain: Acid345_1124.
6) dCDP => dCTP. ATP + dCDP <=> ADP + dCTP (R02326, EC 2.7.4.6). Catalysed by nucleoside-diphosphate kinase: Acid345_3873.
7) New starting compound: UDP => dUDP. dUDP + Thioredoxin disulfide + H2O <=> Thioredoxin + UDP (R02018, EC 1.17.4.1). Catalysed by ribonucleoside-diphosphate reductase alpha chain: Acid345_1124.
8) dUDP => dUTP. ATP + dUDP <=> ADP + dUTP (R02331, EC 2.7.4.6). Catalysed by nucleoside-diphosphate kinase: Acid345_3873.

## Adenine ribonucleotide degradation, AMP => Urate (module M00958, partly present)
1) AMP => IMP. Reaction R00181. No gene is listed for this step.
2) IMP => Inosine. Reaction R01126. No gene is listed for this step.
3) From the substrate of step 1: AMP => Adenosine. Reaction R00183. No gene is listed for this step.
4) Adenosine => Inosine. Adenosine + H2O <=> Inosine + Ammonia (R01560, EC 3.5.4.4). Catalysed by adenosine deaminase: Acid345_3059; purine-nucleoside/S-methyl-5'-thioadenosine phosphorylase / adenosine deaminase: Acid345_4103.
5) Inosine <=> Hypoxanthine. Inosine + Orthophosphate <=> Hypoxanthine + alpha-D-Ribose 1-phosphate (R01863, EC 2.4.2.1). Catalysed by purine-nucleoside phosphorylase: Acid345_3055; purine-nucleoside/S-methyl-5'-thioadenosine phosphorylase / adenosine deaminase: Acid345_4103.
6) Hypoxanthine => Xanthine. Hypoxanthine + NAD+ + H2O <=> Xanthine + NADH + H+ (R01768, EC 1.17.1.4). Catalysed by xanthine dehydrogenase YagR molybdenum-binding subunit: Acid345_0762; xanthine dehydrogenase YagS FAD-binding subunit: Acid345_0763; xanthine dehydrogenase YagT iron-sulfur-binding subunit: Acid345_0761.
7) Xanthine => Urate. Xanthine + NAD+ + H2O <=> Urate + NADH + H+ (R02103, EC 1.17.1.4). Catalysed by xanthine dehydrogenase YagR molybdenum-binding subunit: Acid345_0762; xanthine dehydrogenase YagS FAD-binding subunit: Acid345_0763; xanthine dehydrogenase YagT iron-sulfur-binding subunit: Acid345_0761.

## Further reactions
Guanosine <=> Guanine. Guanosine + Orthophosphate <=> Guanine + alpha-D-Ribose 1-phosphate (R02147, EC 2.4.2.1). Catalysed by purine-nucleoside phosphorylase: Acid345_3055; purine-nucleoside/S-methyl-5'-thioadenosine phosphorylase / adenosine deaminase: Acid345_4103.
D-Ribose 5-phosphate => 5-Phospho-alpha-D-ribose 1-diphosphate. ATP + D-Ribose 5-phosphate <=> AMP + 5-Phospho-alpha-D-ribose 1-diphosphate (R01049, EC 2.7.6.1). Catalysed by ribose-phosphate pyrophosphokinase: Acid345_4540.
1-(5'-Phosphoribosyl)-5-amino-4-imidazolecarboxamide <=> 5-Amino-4-imidazolecarboxyamide. 1-(5'-Phosphoribosyl)-5-amino-4-imidazolecarboxamide + Diphosphate <=> 5-Amino-4-imidazolecarboxyamide + 5-Phospho-alpha-D-ribose 1-diphosphate (R04378, EC 2.4.2.7). Catalysed by adenine phosphoribosyltransferase: Acid345_3608.
Hypoxanthine => IMP. IMP + Diphosphate <=> Hypoxanthine + 5-Phospho-alpha-D-ribose 1-diphosphate (R01132, EC 2.4.2.8). Catalysed by hypoxanthine phosphoribosyltransferase: Acid345_3058, Acid345_0063.
Adenine <=> Deoxyadenosine. Deoxyadenosine + Orthophosphate <=> Adenine + 2-Deoxy-D-ribose 1-phosphate (R02557, EC 2.4.2.1). Catalysed by purine-nucleoside phosphorylase: Acid345_3055.
dAMP <=> dADP. ATP + dAMP <=> ADP + dADP (R01547, EC 2.7.4.3). Catalysed by adenylate kinase: Acid345_3213, Acid345_1247.
Deoxyadenosine => Deoxyinosine. Deoxyadenosine + H2O <=> Deoxyinosine + Ammonia (R02556, EC 3.5.4.4). Catalysed by adenosine deaminase: Acid345_3059.
Deoxyinosine <=> Hypoxanthine. Deoxyinosine + Orthophosphate <=> Hypoxanthine + 2-Deoxy-D-ribose 1-phosphate (R02748, EC 2.4.2.1). Catalysed by purine-nucleoside phosphorylase: Acid345_3055.
AMP <=> Adenine. AMP + Diphosphate <=> Adenine + 5-Phospho-alpha-D-ribose 1-diphosphate (R00190, EC 2.4.2.7). Catalysed by adenine phosphoribosyltransferase: Acid345_3608.
Adenosine <=> Adenine. Adenosine + Orthophosphate <=> Adenine + alpha-D-Ribose 1-phosphate (R01561, EC 2.4.2.1). Catalysed by purine-nucleoside phosphorylase: Acid345_3055; purine-nucleoside/S-methyl-5'-thioadenosine phosphorylase / adenosine deaminase: Acid345_4103.
Xanthine => Xanthosine 5'-phosphate. Xanthosine 5'-phosphate + Diphosphate <=> Xanthine + 5-Phospho-alpha-D-ribose 1-diphosphate (R02142, EC 2.4.2.8). Catalysed by hypoxanthine phosphoribosyltransferase: Acid345_3058, Acid345_0063.
Xanthosine <=> Xanthine. Xanthosine + Orthophosphate <=> Xanthine + alpha-D-Ribose 1-phosphate (R02297, EC 2.4.2.1). Catalysed by purine-nucleoside phosphorylase: Acid345_3055.
Carbamoyl phosphate => HCO3- + Ammonia. ATP + Ammonia + HCO3- <=> ADP + Carbamoyl phosphate + H2O (R00150, EC 2.7.2.2). Catalysed by carbamate kinase: Acid345_1820.
ADP => P1,P4-Bis(5'-adenosyl)tetraphosphate. ADP + ATP <=> Orthophosphate + P1,P4-Bis(5'-adenosyl)tetraphosphate (R00126, EC 2.7.7.53). Catalysed by ATP adenylyltransferase: Acid345_4660.
ATP => AMP. ATP + H2O <=> AMP + Diphosphate (R00087, EC 3.6.1.9). Catalysed by nucleoside triphosphate diphosphatase: Acid345_2185.
ATP => 3',5'-Cyclic AMP. ATP <=> 3',5'-Cyclic AMP + Diphosphate (R00089, EC 4.6.1.1). Catalysed by adenylate cyclase: Acid345_1344, Acid345_3049, Acid345_3884, Acid345_2395, Acid345_1802; adenylate cyclase, class 2: Acid345_2026.
Guanine => GMP. GMP + Diphosphate <=> Guanine + 5-Phospho-alpha-D-ribose 1-diphosphate (R01229, EC 2.4.2.8). Catalysed by hypoxanthine phosphoribosyltransferase: Acid345_3058, Acid345_0063.
dGTP => dGMP. dGTP + H2O <=> dGMP + Diphosphate (R01855, EC 3.6.1.-). Catalysed by XTP/dITP diphosphohydrolase: Acid345_2737.
dGMP <=> dGDP. ATP + dGMP <=> ADP + dGDP (R02090, EC 2.7.4.8). Catalysed by guanylate kinase: Acid345_3778.
N6-Succino-2-amino-2'-deoxyadenylate => dZMP. N6-Succino-2-amino-2'-deoxyadenylate <=> dZMP + Fumarate (R12851, EC 4.3.2.2). Catalysed by adenylosuccinate lyase: Acid345_2952.
dZMP => dZDP. dZMP + ATP <=> dZDP + ADP (R12852, EC 2.7.4.8). Catalysed by guanylate kinase: Acid345_3778.
dZDP => dZTP. dZDP + ATP <=> dZTP + ADP (R12853, EC 2.7.4.6). Catalysed by nucleoside-diphosphate kinase: Acid345_3873.
Deoxyguanosine <=> Guanine. Deoxyguanosine + Orthophosphate <=> Guanine + 2-Deoxy-D-ribose 1-phosphate (R01969, EC 2.4.2.1). Catalysed by purine-nucleoside phosphorylase: Acid345_3055.
dGTP => Deoxyguanosine. dGTP + H2O <=> Deoxyguanosine + Triphosphate (R01856, EC 3.1.5.1). Catalysed by dGTPase: Acid345_0225, Acid345_4602.
GTP => GMP. GTP + H2O <=> GMP + Diphosphate (R00426, EC 3.6.1.9). Catalysed by nucleoside triphosphate diphosphatase: Acid345_2185.
GTP => Guanosine 3'-diphosphate 5'-triphosphate. ATP + GTP <=> AMP + Guanosine 3'-diphosphate 5'-triphosphate (R00429, EC 2.7.6.5). Catalysed by GTP diphosphokinase / guanosine-3',5'-bis(diphosphate) 3'-diphosphatase: Acid345_0175; GTP pyrophosphokinase: Acid345_0381.
Guanosine 3'-diphosphate 5'-triphosphate <=> Guanosine 3',5'-bis(diphosphate). Guanosine 3'-diphosphate 5'-triphosphate + H2O <=> Guanosine 3',5'-bis(diphosphate) + Orthophosphate (R03409, EC 3.6.1.11, 3.6.1.40). Catalysed by exopolyphosphatase / guanosine-5'-triphosphate,3'-diphosphate pyrophosphatase: Acid345_1033.
Guanosine 3',5'-bis(diphosphate) <=> GDP. Guanosine 3',5'-bis(diphosphate) + H2O <=> GDP + Diphosphate (R00336, EC 3.1.7.2). Catalysed by GTP diphosphokinase / guanosine-3',5'-bis(diphosphate) 3'-diphosphatase: Acid345_0175.
GTP => 3',5'-Cyclic GMP. GTP <=> 3',5'-Cyclic GMP + Diphosphate (R00434, EC 4.6.1.1). Catalysed by adenylate cyclase: Acid345_1344, Acid345_3049, Acid345_3884, Acid345_2395, Acid345_1802; adenylate cyclase, class 2: Acid345_2026.
IDP <=> ITP. ATP + IDP <=> ADP + ITP (R00722, EC 2.7.4.6). Catalysed by nucleoside-diphosphate kinase: Acid345_3873.
ITP => IMP. ITP + H2O <=> IMP + Diphosphate (R00720, EC 3.6.1.66). Catalysed by XTP/dITP diphosphohydrolase: Acid345_2737; nucleoside triphosphate diphosphatase: Acid345_2185.
ADP-ribose => D-Ribose 5-phosphate. ADP-ribose + H2O <=> AMP + D-Ribose 5-phosphate (R01054, EC 3.6.1.13, 3.6.1.-). Catalysed by ADP-ribose diphosphatase: Acid345_2011.
XTP => Xanthosine 5'-phosphate. XTP + H2O <=> Xanthosine 5'-phosphate + Diphosphate (R02720, EC 3.6.1.66). Catalysed by XTP/dITP diphosphohydrolase: Acid345_2737.
dIDP <=> dITP. ATP + dIDP <=> ADP + dITP (R03530, EC 2.7.4.6). Catalysed by nucleoside-diphosphate kinase: Acid345_3873.
dITP => 2'-Deoxyinosine 5'-phosphate. dITP + H2O <=> 2'-Deoxyinosine 5'-phosphate + Diphosphate (R03531, EC 3.6.1.66). Catalysed by XTP/dITP diphosphohydrolase: Acid345_2737.
2',3'-Cyclic AMP => 3'-AMP. 2',3'-Cyclic AMP + H2O <=> 3'-AMP (R03537, EC 3.1.4.16). Catalysed by 2',3'-cyclic-nucleotide 2'-phosphodiesterase: Acid345_1987.
2',3'-Cyclic GMP => Guanosine 3'-phosphate. 2',3'-Cyclic GMP + H2O <=> Guanosine 3'-phosphate (R05135, EC 3.1.4.16). Catalysed by 2',3'-cyclic-nucleotide 2'-phosphodiesterase: Acid345_1987.
Sulfate => Adenylyl sulfate. ATP + Sulfate <=> Diphosphate + Adenylyl sulfate (R00529, EC 2.7.7.4). Catalysed by sulfate adenylyltransferase subunit 1: Acid345_0829; sulfate adenylyltransferase subunit 2: Acid345_0828.
Adenylyl sulfate => P1,P4-Bis(5'-adenosyl)tetraphosphate. Adenylyl sulfate + ATP <=> Sulfate + P1,P4-Bis(5'-adenosyl)tetraphosphate (R01618, EC 2.7.7.53). Catalysed by ATP adenylyltransferase: Acid345_4660.

## Modules complete in this genome
Adenine ribonucleotide biosynthesis, IMP => ADP,ATP (M00049)
Guanine ribonucleotide biosynthesis, IMP => GDP,GTP (M00050)
PRPP biosynthesis, ribose-5P => PRPP (M00005)
